Toxoplasmosis - Manis javanica (Malayan pangolin)
KEGG pathway mjv05145
Organism: Manis javanica (Malayan pangolin) (Eukaryotes > Animals > Mammals > Pholidota)
Genes are placed on KEGG's reference pathway by orthology. The organism may not use every step.
Class: Human Diseases > Infectious disease: parasitic

Interactions and regulation (reference wiring, genes placed by orthology):
IFNG binds IFNGR1/IFNGR2.
IFNGR1/IFNGR2 binds JAK1/JAK2.
JAK1/JAK2 activates STAT1 by phosphorylation.
STAT1 activates CIITA.
STAT1 induces expression of 108390689 [IRGM] and NOS2.
CIITA induces expression of 108384187 [MHC2] group (108384187 [MHC2], 108384189 [MHC2], 108384190 [MHC2], 108396370 [MHC2], 108396399 [MHC2], 108396410 [MHC2], 108401011 [MHC2], 108410362 [MHC2], 108410363 [MHC2]).
LY96 binds TLR4.
TLR4 activates MYD88.
MYD88 activates IRAK1/IRAK4.
IRAK1/IRAK4 activates TRAF6.
TRAF6 activates the complex of TAB2/108397364 [MAP3K7IP1] + MAP3K7.
SOCS1 inhibits JAK1/JAK2 by binding.
LAMC1 group (LAMC1, LAMB1, LAMA2, LAMA1, LAMA5, LAMA3, LAMA4, LAMB2, LAMB3, LAMB4, LAMC2, LAMC3) binds ITGA6/ITGB1/118970953 [ITGB1].
HSPA6 group (HSPA6, HSPA8, 108387399 [HSPA1_6_8], 108389310 [HSPA1_6_8], 108397886 [HSPA1_6_8], 118969951 [HSPA1_6_8], 140846662 [HSPA1_6_8]) binds TLR2.
TLR2 activates MYD88.
MAP3K7 activates MAP2K3/MAP2K6 and CHUK/IKBKB/IKBKG by phosphorylation.
MAP3K7 indirectly activates MAPK8/MAPK10/MAPK9 and MAPK3/MAPK1 by phosphorylation.
MAP2K3/MAP2K6 activates MAPK13 group (MAPK13, MAPK14, MAPK12, MAPK11) by phosphorylation.
CHUK/IKBKB/IKBKG phosphorylates NFKBIA/NFKBIB.
NFKBIA/NFKBIB dissociates from NFKB1/RELA.
NFKB1/RELA induces expression of NOS2, IL12A/IL12B, TNF, BCL2/BCL2L1 and BIRC3 group (BIRC3, BIRC2, XIAP, BIRC7).
BIRC3 group inhibits CASP9 and CASP3.
CASP9 activates CASP3.
TNF binds TNFRSF1A.
TNFRSF1A indirectly activates 108398898 [CASP8].
108398898 [CASP8] activates CASP3.
CD40LG binds CD40.
CD40 indirectly induces expression of IL12A/IL12B.
GNAI1 group (GNAI1, GNAI3, GNAI2, GNAO1) indirectly activates PIK3CG/PIK3R6/PIK3R5.
PIK3CG/PIK3R6/PIK3R5 activates PDPK1 via Phosphatidylinositol-3,4,5-trisphosphate.
PDPK1 activates AKT2/AKT3/AKT1 by phosphorylation.
AKT2/AKT3/AKT1 inhibits BAD by phosphorylation.
CYCS/108393483 [CYC] activates CASP9.
PPIF activates CCR5/118970094 [CCR5].
CCR5/118970094 [CCR5] activates GNAI1 group.
GNAI1 group indirectly induces expression of IL12A/IL12B.
ALOX5 is linked to Lipoxin A4 (relation type not given).
IL10 binds IL10RA/IL10RB.
IL10RA/IL10RB binds JAK1/TYK2.
JAK1/TYK2 activates STAT3 by phosphorylation.
STAT3 indirectly represses expression of IL12A/IL12B.

Genes:
ALOX5 (108400689): polyunsaturated fatty acid 5-lipoxygenase isoform X1 [K00461; EC 1.13.11.34]
BAD (108407571): bcl2-associated agonist of cell death isoform X1 [K02158]
BCL2 (108385222): apoptosis regulator Bcl-2 isoform X1 [K02161]
CASP3 (108389793): caspase-3 [K02187; EC 3.4.22.56]
NFKB1 (108391706): nuclear factor NF-kappa-B p105 subunit [K02580]
NFKBIB (108395444): NF-kappa-B inhibitor beta [K02581]
TNF (108397877): tumor necrosis factor [K03156]
TNFRSF1A (108387612): tumor necrosis factor receptor superfamily member 1A isoform X1 [K03158]
CD40 (108392900): tumor necrosis factor receptor superfamily member 5 isoform X3 [K03160]
CD40LG (108410086): CD40 ligand [K03161]
TRAF6 (108390300): TNF receptor-associated factor 6 [K03175; EC 2.3.2.27]
108387399: heat shock 70 kDa protein 1B [K03283]
HSPA6 (108387427): LOW QUALITY PROTEIN: heat shock 70 kDa protein 6 [K03283]
HSPA8 (108387965): heat shock cognate 71 kDa protein [K03283]
108389310: heat shock 70 kDa protein 1A [K03283]
108397886: LOW QUALITY PROTEIN: heat shock 70 kDa protein 1-like [K03283]
118969951: heat shock 70 kDa protein 1B-like [K03283]
140846662: heat shock 70 kDa protein 1B [K03283]
CCR5 (108400629): C-C chemokine receptor type 5 [K04180]
118970094: C-C chemokine receptor type 5-like [K04180]
MAPK3 (108398454): mitogen-activated protein kinase 3 [K04371; EC 2.7.11.24]
MAPK1 (108400663): mitogen-activated protein kinase 1 isoform X1 [K04371; EC 2.7.11.24]
108398898: caspase 8 [K04398; EC 3.4.22.61]
CASP9 (108407499): caspase-9 isoform X1 [K04399; EC 3.4.22.62]
108397364: TAK1-binding protein 1 [K04403]
TAB2 (108395672): TGF-beta-activated kinase 1 and MAP3K7-binding protein 2 isoform X1 [K04404]
MAP3K7 (108399127): mitogen-activated protein kinase kinase kinase 7 isoform X1 [K04427; EC 2.7.11.25]
MAP2K3 (108392844): dual specificity mitogen-activated protein kinase kinase 3 isoform X2 [K04432; EC 2.7.12.2]
MAP2K6 (108405137): dual specificity mitogen-activated protein kinase kinase 6 isoform X1 [K04433; EC 2.7.12.2]
MAPK8 (108384893): mitogen-activated protein kinase 8 isoform X1 [K04440; EC 2.7.11.24]
MAPK10 (108385635): mitogen-activated protein kinase 10 isoform X4 [K04440; EC 2.7.11.24]
MAPK9 (108396943): mitogen-activated protein kinase 9 isoform X1 [K04440; EC 2.7.11.24]
MAPK13 (108394635): mitogen-activated protein kinase 13 isoform X1 [K04441; EC 2.7.11.24]
MAPK14 (108394636): mitogen-activated protein kinase 14 isoform X1 [K04441; EC 2.7.11.24]
MAPK12 (108395598): mitogen-activated protein kinase 12 isoform X9 [K04441; EC 2.7.11.24]
MAPK11 (108395610): mitogen-activated protein kinase 11 isoform X1 [K04441; EC 2.7.11.24]
JAK2 (108395333): tyrosine-protein kinase JAK2 [K04447; EC 2.7.10.2]
AKT2 (108390484): RAC-beta serine/threonine-protein kinase isoform X1 [K04456; EC 2.7.11.1]
AKT3 (108393746): RAC-gamma serine/threonine-protein kinase isoform X2 [K04456; EC 2.7.11.1]
AKT1 (108397433): RAC-alpha serine/threonine-protein kinase [K04456; EC 2.7.11.1]
CHUK (108409586): inhibitor of nuclear factor kappa-B kinase subunit alpha isoform X1 [K04467; EC 2.7.11.10]
GNAO1 (108408793): guanine nucleotide-binding protein G(o) subunit alpha [K04534]
BCL2L1 (108393091): bcl-2-like protein 1 isoform X1 [K04570]
GNAI1 (108388509): guanine nucleotide-binding protein G(i) subunit alpha-1 isoform X1 [K04630]
GNAI3 (108400984): guanine nucleotide-binding protein G(i) subunit alpha-3 [K04630]
GNAI2 (108402874): guanine nucleotide-binding protein G(i) subunit alpha-2 [K04630]
IFNG (108384008): interferon gamma [K04687]
STAT3 (108386068): signal transducer and activator of transcription 3 isoform X1 [K04692]
SOCS1 (108405554): suppressor of cytokine signaling 1 [K04694]
XIAP (108391115): E3 ubiquitin-protein ligase XIAP isoform X1 [K04725; EC 2.3.2.27]
MYD88 (108401029): myeloid differentiation primary response protein MyD88 isoform X1 [K04729]
IRAK1 (108409511): interleukin-1 receptor-associated kinase 1 isoform X1 [K04730; EC 2.7.11.1]
IRAK4 (108396677): interleukin-1 receptor-associated kinase 4 isoform X3 [K04733; EC 2.7.11.1]
NFKBIA (108402523): NF-kappa-B inhibitor alpha [K04734]
RELA (108397005): transcription factor p65 isoform X1 [K04735]
IFNGR1 (108410304): interferon gamma receptor 1 isoform X1 [K05132]
IFNGR2 (108385993): interferon gamma receptor 2 [K05133]
IL10RA (108390189): interleukin-10 receptor subunit alpha isoform X1 [K05134]
IL10RB (108409506): interleukin-10 receptor subunit beta isoform X2 [K05135]
LY96 (108400862): lymphocyte antigen 96 [K05400]
IL12A (108409113): interleukin-12 subunit alpha [K05406]
IL12B (108409190): interleukin-12 subunit beta [K05425]
IL10 (108403017): interleukin-10 isoform X1 [K05443]
LAMC1 (108410039): laminin subunit gamma-1 [K05635]
LAMB1 (108404581): laminin subunit beta-1 [K05636]
LAMA2 (108397227): laminin subunit alpha-2 isoform X1 [K05637]
LAMA1 (108400452): laminin subunit alpha-1 isoform X1 [K05637]
ITGB1 (108397161): integrin beta-1 isoform X1 [K05719]
118970953: integrin beta-1-like [K05719]
LAMA5 (108399156): laminin subunit alpha-5 isoform X1 [K06240]
LAMA3 (108401680): laminin subunit alpha-3 isoform X1 [K06240]
LAMA4 (108399832): laminin subunit alpha-4 isoform X1 [K06241]
LAMB2 (108383249): laminin subunit beta-2 [K06243]
LAMB3 (108396752): laminin subunit beta-3 [K06244]
LAMB4 (108392348): laminin subunit beta-4 isoform X1 [K06245]
LAMC2 (108410040): laminin subunit gamma-2 [K06246]
LAMC3 (108408192): laminin subunit gamma-3 [K06247]
PDPK1 (108399811): 3-phosphoinositide-dependent protein kinase 1 isoform X4 [K06276; EC 2.7.11.1]
ITGA6 (108405577): integrin alpha-6 isoform X1 [K06485]
108384187: boLa class II histocompatibility antigen, DQB*0101 beta chain-like [K06752]
108384189: HLA class II histocompatibility antigen, DQ alpha 2 chain-like [K06752]
108384190: LOW QUALITY PROTEIN: HLA class II histocompatibility antigen, DO beta chain [K06752]
108396370: HLA class II histocompatibility antigen, DO alpha chain [K06752]
108396399: HLA class II histocompatibility antigen, DM alpha chain isoform X1 [K06752]
108396410: HLA class II histocompatibility antigen, DM beta chain isoform X1 [K06752]
108401011: HLA class II histocompatibility antigen, DO beta chain-like isoform X1 [K06752]
108410362: DLA class II histocompatibility antigen, DR-1 beta chain-like [K06752]
108410363: HLA class II histocompatibility antigen, DR alpha chain [K06752]
IKBKB (108399795): inhibitor of nuclear factor kappa-B kinase subunit beta isoform X1 [K07209; EC 2.7.11.10]
IKBKG (108400819): NF-kappa-B essential modulator isoform X1 [K07210]
CIITA (108405558): MHC class II transactivator [K08060; EC 2.7.11.1]
108393483: cytochrome c-like [K08738]
CYCS (108396077): cytochrome c [K08738]
PPIF (108393494): peptidyl-prolyl cis-trans isomerase F, mitochondrial isoform X1 [K09565; EC 5.2.1.8]
TLR2 (108390634): toll-like receptor 2 [K10159]
TLR4 (108400680): toll-like receptor 4 isoform X1 [K10160]
JAK1 (108405993): tyrosine-protein kinase JAK1 [K11217; EC 2.7.10.2]
TYK2 (108397113): non-receptor tyrosine-protein kinase TYK2 isoform X1 [K11219; EC 2.7.10.2]
STAT1 (108400080): signal transducer and activator of transcription 1-alpha/beta [K11220]
LDLR (108398211): low-density lipoprotein receptor isoform X2 [K12473]
NOS2 (108397044): nitric oxide synthase, inducible isoform X3 [K13241; EC 1.14.13.39]
TGFB1 (108383720): transforming growth factor beta-1 proprotein isoform X1 [K13375]
TGFB2 (108403151): transforming growth factor beta-2 proprotein isoform X1 [K13376]
TGFB3 (108404608): transforming growth factor beta-3 proprotein isoform X1 [K13377]
108390689: immunity-related GTPase family M protein [K14139; EC 3.6.5.-]
BIRC3 (108389053): baculoviral IAP repeat-containing protein 3 [K16060]
BIRC2 (108389075): baculoviral IAP repeat-containing protein 2 [K16060]
BIRC7 (108399158): baculoviral IAP repeat-containing protein 7 isoform X1 [K16061]
PIK3CG (108409197): phosphatidylinositol 4,5-bisphosphate 3-kinase catalytic subunit gamma isoform isoform X1 [K21289; EC 2.7.1.153]
PIK3R6 (108387546): phosphoinositide 3-kinase regulatory subunit 6 isoform X1 [K21290]
PIK3R5 (108392468): phosphoinositide 3-kinase regulatory subunit 5 isoform X1 [K21290]
